AGORA2 Centipeda periodontii DSM 2778: Methionine and cysteine metabolism
Organism: Centipeda periodontii DSM 2778
18 reactions and 13 genes.

1. O-Acetyl-L-homoserine acetate-lyase (AHSERL3), EC 2.5.1.49
   O-Acetyl-L-homoserine + Reduced thioredoxin + thiosulfate(2-) ⇌ Acetate + H+ + L-homocysteine + Sulfite + Oxidized thioredoxin  (cytosol)
   Genes: HMPREF9081_RS03225
   MetaNetX MNXR93985

2. cysteine synthase (Thiosulfate) (CYSS3r), EC 2.5.1.47
   O-Acetyl-L-serine + Reduced thioredoxin + thiosulfate(2-) ⇌ Acetate + L-cysteine + H+ + Sulfite + Oxidized thioredoxin  (cytosol)
   Genes: HMPREF9081_RS00130
   MetaNetX MNXR82091

3. Cysteine Desulfhydrase (CYSDS), EC 4.4.1.1
   L-cysteine + H2O → Hydrogen sulfide + Ammonium + Pyruvate  (cytosol)
   Genes: HMPREF9081_RS00120
   MetaNetX MNXR82085

4. O-acetylhomoserine (thiol)-lyase (AHSERL2), EC 2.5.1.49
   O-Acetyl-L-homoserine + Hydrogen sulfide → Acetate + H+ + L-homocysteine  (cytosol)
   Genes: HMPREF9081_RS03225
   MetaNetX MNXR30666

5. Adenosylhomocysteinase (AHC), EC 3.3.1.1
   S-Adenosyl-L-homocysteine + H2O ⇌ Adenosine + L-homocysteine  (cytosol)
   Genes: HMPREF9081_RS06635
   MetaNetX MNXR578

6. homocysteine S-methyltransferase (HCYSMT), EC 2.1.1.10
   S-Adenosyl-L-methionine + L-homocysteine → S-Adenosyl-L-homocysteine + H+ + L-methionine  (cytosol)
   Genes: HMPREF9081_RS09580
   MetaNetX MNXR2929

7. Methionine Adenosyltransferase (METAT), EC 2.5.1.6
   ATP + H2O + L-methionine → S-Adenosyl-L-methionine + phosphate + Diphosphate  (cytosol)
   Genes: HMPREF9081_RS11405
   Rhea 21083; KEGG R00177; MetaNetX MNXR101407

8. L-methionine-S-oxide reductase, reversible (METSOXR1r), EC 1.8.4.13, 1.8.4.14
   L-Methionine Sulfoxide + Reduced thioredoxin ⇌ H2O + L-methionine + Oxidized thioredoxin  (cytosol)
   Genes: HMPREF9081_RS00920 or HMPREF9081_RS09545
   MetaNetX MNXR83306

9. 5-MethyltetrahydrofolateL-homocysteine S-methyltransferase (METSr), EC 2.1.1.13
   5-Methyltetrahydrofolate + L-homocysteine ⇌ H+ + L-methionine + 5,6,7,8-Tetrahydrofolate  (cytosol)
   Genes: HMPREF9081_RS05365 or HMPREF9081_RS05360
   MetaNetX MNXR3495

10. Homocysteine Methyltransferase (HCYSMT2), EC 2.1.1.10
   L-homocysteine + S-Methyl-L-methionine → H+ + 2 L-methionine  (cytosol)
   Genes: HMPREF9081_RS09580
   MetaNetX MNXR2930

11. cysteine synthase (CYSS), EC 2.5.1.47
   O-Acetyl-L-serine + Hydrogen sulfide → Acetate + L-cysteine + H+  (cytosol)
   Genes: HMPREF9081_RS00130
   MetaNetX MNXR30965

12. O-Acetyl-L-homoserine succinate-lyase (adding cysteine) (METB1), EC 2.5.1.48
   O-Acetyl-L-homoserine + L-cysteine → Acetate + L-cystathionine + H+  (cytosol)
   Genes: HMPREF9081_RS00115
   MetaNetX MNXR79604

13. cystathionine b-lyase (CYSTL), EC 4.4.1.8
   L-cystathionine + H2O → L-homocysteine + Ammonium + Pyruvate  (cytosol)
   Genes: HMPREF9081_RS00120
   MetaNetX MNXR93712

14. O-succinylhomoserine lyase reversible (SHSL1r), EC 4.2.99.9
   L-cysteine + O-Succinyl-L-homoserine ⇌ L-cystathionine + H+ + Succinate  (cytosol)
   Genes: HMPREF9081_RS00115
   MetaNetX MNXR15065

15. O-succinylhomoserine lyase (H2S), irreversible (SHSL2), EC 4.2.99.9
   Hydrogen sulfide + O-Succinyl-L-homoserine → H+ + L-homocysteine + Succinate  (cytosol)
   Genes: HMPREF9081_RS03225
   MetaNetX MNXR32404

16. homoserine O-succinyltransferase (HSST), EC 2.3.1.46
   L-homoserine + Succinyl-CoA → CoA + O-Succinyl-L-homoserine  (cytosol)
   Genes: HMPREF9081_RS12020
   MetaNetX MNXR3051

17. O-succinylhomoserine lyase (elimination) (SHSL4)
   H2O + O-Succinyl-L-homoserine → 2-Oxobutanoate + H+ + Ammonium + Succinate  (cytosol)
   Genes: HMPREF9081_RS00115

18. Serine acetyltransferase (EC 2.3.1.30) (SERATi)
   Acetyl-CoA + L-serine → O-Acetyl-L-serine + CoA  (cytosol)
   Genes: HMPREF9081_RS06190
   MetaNetX MNXR4808